S-adenosyl-L-methionine biosynthesis in Paragonimus westermani

Class: Amino-acid biosynthesis. Proteins placed by automatic annotation (unreviewed entries).

Other members. Genes: DEA37_0014173 (A0A5J4NGL7)
